Lipoprotein biosynthesis (N-acyl transfer) in Brumicola nitratireducens FR1064

Class: Protein modification. Proteins placed by automatic annotation (unreviewed entries).

Member: apolipoprotein N-acyltransferase (EC 2.3.1.269). Genes: lnt (GNIT_2163, G4QHN9)
  N-terminal S-1,2-diacyl-sn-glyceryl-L-cysteinyl-[lipoprotein] + a glycerophospholipid = N-acyl-S-1,2-diacyl-sn-glyceryl-L-cysteinyl-[lipoprotein] + a 2-acyl-sn-glycero-3-phospholipid + H(+) [RHEA:48228]
